L-leucine degradation in Trogon melanurus

Class: Amino-acid degradation. Proteins placed by automatic annotation (unreviewed entries).

Sub-pathway: (S)-3-hydroxy-3-methylglutaryl-CoA from 3-isovaleryl-CoA
Step 1 of 3: isovaleryl-CoA dehydrogenase (EC 1.3.8.4); short-chain acyl-CoA dehydrogenase (EC 1.3.8.1). Genes: Ivd (TROMEL_R07456, A0A7L0E3X2)
  3-methylbutanoyl-CoA + oxidized [electron-transfer flavoprotein] + H(+) = 3-methylbut-2-enoyl-CoA + reduced [electron-transfer flavoprotein] [RHEA:12276]
  hexanoyl-CoA + oxidized [electron-transfer flavoprotein] + H(+) = (2E)-hexenoyl-CoA + reduced [electron-transfer flavoprotein] [RHEA:43464]
  butanoyl-CoA + oxidized [electron-transfer flavoprotein] + H(+) = (2E)-butenoyl-CoA + reduced [electron-transfer flavoprotein] [RHEA:24004]
  pentanoyl-CoA + oxidized [electron-transfer flavoprotein] + H(+) = (2E)-pentenoyl-CoA + reduced [electron-transfer flavoprotein] [RHEA:43456]
Step 2 of 3: methylcrotonoyl-CoA carboxylase (EC 6.4.1.4). Genes: Mccc2_0 (TROMEL_R06346, A0A7L0E0S7), Mccc2_1 (TROMEL_R10007, A0A7L0EJM0)
  3-methylbut-2-enoyl-CoA + hydrogencarbonate + ATP = 3-methyl-(2E)-glutaconyl-CoA + ADP + phosphate + H(+) [RHEA:13589]
